Organism: Xenorhabdus japonica. Proteins placed by automatic annotation (unreviewed entries).

Sub-pathway: IMP from hypoxanthine
Step 1 of 1: hypoxanthine phosphoribosyltransferase (EC 2.4.2.8). Genes: SAMN05421579_1714 (A0A1I5EHM7)
  IMP + diphosphate = hypoxanthine + 5-phospho-alpha-D-ribose 1-diphosphate [RHEA:17973]
  GMP + diphosphate = guanine + 5-phospho-alpha-D-ribose 1-diphosphate [RHEA:25424]

Sub-pathway: IMP from inosine
Step 1 of 1: inosine kinase (EC 2.7.1.73). Genes: gsk (SAMN05421579_10216, A0A1I4YI62)
  guanosine + ATP = GMP + ADP + H(+) [RHEA:27710]
  inosine + ATP = IMP + ADP + H(+) [RHEA:21140]

Pathway: IMP biosynthesis via salvage pathway (purine metabolism) in Xenorhabdus japonica.
